alpha-Linolenic acid metabolism - Brevibacillus laterosporus
KEGG pathway blr00592
Organism: Brevibacillus laterosporus (Prokaryotes > Bacteria > Bacilli > Brevibacillus)
Genes are placed on KEGG's reference pathway by orthology. The organism may not use every step.
Class: Metabolism > Lipid metabolism

[Reactions]
- 3-Oxo-OPC8-CoA => OPC6-CoA. OPC6-CoA + Acetyl-CoA <=> CoA + 3-Oxo-OPC8-CoA (R07891, EC 2.3.1.16). Catalysed by acetyl-CoA acyltransferase: BRLA_c042020.
- 3-Oxo-OPC6-CoA => OPC4-CoA. OPC4-CoA + Acetyl-CoA <=> CoA + 3-Oxo-OPC6-CoA (R07895, EC 2.3.1.16). Catalysed by acetyl-CoA acyltransferase: BRLA_c042020.
- 3-Oxo-OPC4-CoA => (+)-7-Isojasmonic acid CoA. (+)-7-Isojasmonic acid CoA + Acetyl-CoA <=> CoA + 3-Oxo-OPC4-CoA (R07899, EC 2.3.1.16). Catalysed by acetyl-CoA acyltransferase: BRLA_c042020.
